Coenzyme metabolism > tetrapyrrol biosynthesis > protoporphyrin IX formation > coproporphyrinogen III oxidase activities
Vanilla planifolia, MapMan bin assignment (PLAZA 5.0)

Identifier: 7.12.4.2
Parent bin: Coenzyme metabolism > tetrapyrrol biosynthesis > protoporphyrin IX formation
Child terms with annotated genes: Coenzyme metabolism > tetrapyrrol biosynthesis > protoporphyrin IX formation > coproporphyrinogen III oxidase activities > oxygen-dependent coproporphyrinogen III oxidase (HemF) (1)

Coenzyme metabolism > tetrapyrrol biosynthesis > protoporphyrin IX formation > coproporphyrinogen III oxidase activities > oxygen-dependent coproporphyrinogen III oxidase (HemF) (1):
- HPP92_026322
